Pathway: Phagosome - Trichoderma reesei RUT C-30
KEGG pathway trr04145
Organism: Trichoderma reesei RUT C-30 (Eukaryotes > Fungi > Ascomycetes > Sordariomycetes)
The steps and any description are KEGG's general ones. This genome's genes are matched to them by orthology.
Class: Cellular Processes > Transport and catabolism

[Interactions and regulation (reference wiring, genes placed by orthology)]
* M419DRAFT_100404 [RAB5B] binds M419DRAFT_11141 [PIK3C3].
* The complex of M419DRAFT_5593 [DYNC1H]/M419DRAFT_33030 [DYNC1I]/M419DRAFT_10126 [DYNC1LI] + M419DRAFT_129243 [RAB7A] binds the complex of M419DRAFT_95874 [TUBA]/M419DRAFT_95980 [TUBA] + M419DRAFT_101082 [TUBB]/M419DRAFT_35616 [TUBB].
* M419DRAFT_95874 [TUBA]/M419DRAFT_95980 [TUBA] binds M419DRAFT_101082 [TUBB]/M419DRAFT_35616 [TUBB].

[Genes]
* M419DRAFT_98032: protein transport protein sec22 [K08517]
* M419DRAFT_73212: hypothetical protein [K20131]
* M419DRAFT_100404: ras-domain-containing protein [K07888]
* M419DRAFT_11141: phosphatidylinositol 3-kinase [K00914; EC 2.7.1.137]
* M419DRAFT_141816: ubiquitin binding protein [K12182]
* M419DRAFT_77240: V-type ATPase [K02145; EC 7.1.2.2]
* M419DRAFT_95870: vacuolar ATP synthase subunit B [K02147]
* M419DRAFT_130114: ATPase, V1 complex, subunit C [K02148]
* M419DRAFT_5478: putative vacuolar ATP synthase subunit D [K02149]
* M419DRAFT_82311: ATPase, V1/A1 complex, subunit E [K02150]
* M419DRAFT_5560: vacuolar ATP synthase [K02151]
* M419DRAFT_9633: vacuolar ATPase [K02152]
* M419DRAFT_13209: hypothetical protein [K02153]
* M419DRAFT_95195: vacuolar ATP synthase 98 kDa subunit [K02154]
* M419DRAFT_111329: vacuolar ATP synthase subunit D [K02146]
* M419DRAFT_100325: ARM repeat-containing protein [K02144]
* M419DRAFT_111754: vacuolar ATP synthase 16 kDa proteolipid subunit [K02155]
* M419DRAFT_124071: vacuolar ATP synthase 16 kDa proteolipid subunit 2 [K02155]
* M419DRAFT_35238: F1F0 ATP synthase subunit C [K03661]
* M419DRAFT_34047: vacuolar fusion protein mon-1 [K20195]
* M419DRAFT_129243: hypothetical protein [K07897; EC 3.6.5.2]
* M419DRAFT_5593: hypothetical protein [K10413]
* M419DRAFT_33030: WD domain-containing protein [K10415]
* M419DRAFT_10126: dynein family protein [K10416]
* M419DRAFT_112123: dynein light chain [K10418]
* M419DRAFT_36429: hypothetical protein [K10419]
* M419DRAFT_31927: hypothetical protein [K04648]
* M419DRAFT_80478: dynactin p62 family protein [K10426]
* M419DRAFT_92599: dynactin subunit 5 [K10427]
* M419DRAFT_73560: transferase hexapeptide domain-containing protein [K10428]
* M419DRAFT_115248: actin-like protein [K16575]
* M419DRAFT_95874: alpha-tubulin [K07374]
* M419DRAFT_95980: tubulin nucleotide-binding domain-like protein [K07374]
* M419DRAFT_101082: beta-tubulin 2 [K07375]
* M419DRAFT_35616: beta-tubulin 1 [K07375]
* M419DRAFT_132782: SPX-domain-containing protein [K20183]
* M419DRAFT_141342: vacuolar protein sorting-associated protein 11 [K20179]
* M419DRAFT_109946: hypothetical protein [K20184]
* M419DRAFT_111503: vacuolar protein sorting-associated protein 16 [K20180]
* M419DRAFT_84521: hypothetical protein [K20181]
* M419DRAFT_97132: vacuolar protein sorting 33A-like protein [K20182]
* M419DRAFT_94737: hypothetical protein [K00921; EC 2.7.1.150]
* M419DRAFT_130387: mannose 6-phosphate receptor domain-containing protein [K10089]
* M419DRAFT_140956: protein transport protein SEC61 alpha subunit [K10956]
* M419DRAFT_23456: Pre protein translocase Sec Sec61-beta subunit [K09481]
* M419DRAFT_83428: protein translocase SEC6 [K07342]
* M419DRAFT_135283: calreticulin [K08054]
* M419DRAFT_89254: hypothetical protein [K21421; EC 1.-.-.-]
* M419DRAFT_24423: rho GTPase [K04392]
* M419DRAFT_25503: autophagy protein Apg6 [K08334]
* M419DRAFT_87785: hypothetical protein [K21249]
* M419DRAFT_79357: ARM repeat-containing protein [K08333; EC 2.7.11.1]
* M419DRAFT_120275: microtubule-associated protein [K08341]
* M419DRAFT_23384: putative cysteine protease atg4 [K08342; EC 3.4.22.-]
* M419DRAFT_99978: ATG5 protein [K08339]
* M419DRAFT_56477: APG12-domain-containing protein [K08336]
* M419DRAFT_103139: E1-like protein-activating [K08337]
* M419DRAFT_39832: hypothetical protein [K08343]
* M419DRAFT_12500: synaptobrevin-domain-containing protein [K08515]
* M419DRAFT_72006: hypothetical protein [K22644]
* M419DRAFT_128306: repressible alkaline phosphatase precursor [K01077; EC 3.1.3.1]
